# Arabinogalactan biosynthesis - Mycobacterium - Leuconostoc sp. C2
KEGG pathway lec00572
Organism: Leuconostoc sp. C2 (Prokaryotes > Bacteria > Bacilli > Leuconostoc)
Projected from a reference pathway through KEGG orthologs, so not all of it need apply to this organism.
Class: Metabolism > Glycan biosynthesis and metabolism

Just like lipoarabinomannan (map00571), arabinogalactan (AG) is a major heteropolysaccharide found on the mycobacterium cell wall. AG consists of a linear galactan chain of galactofuranosyl (Galf) residues covalently connected to peptidoglycan (PG), with branches of three similar arabinan chains comprising arabinofuranosyl (Araf) residues. The non-reducing ends of arabinans are often covalently attached to the long fatty acids of mycolic acids. Thus, the covalently linked network of PG and mycolylated AG, termed the mycolyl-arabinogalactan-peptidoglycan (mAGP) complex, forms an exceptionally robust cell wall and provides a permeability barrier to antibiotics.

## Reactions
Rhamnosyl-N-acetyl-glucosaminyl-decaprenyl diphosphate + UDP-alpha-D-galactofuranose => Glycolipid 3. UDP-alpha-D-galactofuranose + Rhamnosyl-N-acetyl-glucosaminyl-decaprenyl diphosphate <=> UDP + Glycolipid 3 (R12078, EC 2.4.1.287). Catalysed by rhamnopyranosyl-N-acetylglucosaminyl-diphospho-decaprenol beta-1,3/1,4-galactofuranosyltransferase: LGMK_04280.
Glycolipid 3 => Glycolipid 4. UDP-alpha-D-galactofuranose + Glycolipid 3 <=> UDP + Glycolipid 4 (R12079, EC 2.4.1.287). Catalysed by rhamnopyranosyl-N-acetylglucosaminyl-diphospho-decaprenol beta-1,3/1,4-galactofuranosyltransferase: LGMK_04280.
